One subsystem of Glutamicibacter_sp__S1_bc1__testmultiplegenomes_RAST_fbamodel_SEED_model (TheMEMOLab/SalmonMicrobialGenomeAtlas_SMGA), a genome-scale metabolic model of Glutamicibacter sp.: 5 reactions and 4 genes.
The model file names no subsystems; reactions are grouped by the subsystem or pathway that their identifiers have in BiGG, VMH, KEGG or MetaCyc, so a group may be only a fragment of its pathway.

1. L gulono 1 4 lactone oxygen 2 oxidoreductase, EC 1.1.3.8
   O2 + L-Gulonolactone -> H2O2 + L-xylo-Hexulonolactone  (cytosol_0)
   Genes: Glutamicibacter_sp._S1_bc1__testmultiplegenomes.RAST.CDS.2148

2. rxn00449, EC 1.1.3.8
   L-Ascorbate + H+ <-> L-xylo-Hexulonolactone  (cytosol_0)
   Genes: Glutamicibacter_sp._S1_bc1__testmultiplegenomes.RAST.CDS.2148

3. D-glucarate hydro-lyase, EC 4.2.1.40
   D-Glucarate -> H2O + 2-Dehydro-3-deoxy-D-glucarate  (cytosol_0)
   Genes: Glutamicibacter_sp._S1_bc1__testmultiplegenomes.RAST.CDS.1267

4. D-Glucarate hydro-lyase, EC 4.2.1.40
   D-Glucarate -> H2O + 5-Dehydro-4-deoxy-D-glucarate  (cytosol_0)
   Genes: Glutamicibacter_sp._S1_bc1__testmultiplegenomes.RAST.CDS.1267

5. 5-Dehydro-4-deoxy-D-glucarate hydro-lyase (decarboxylating), EC 4.2.1.41
   H+ + 5-Dehydro-4-deoxy-D-glucarate -> H2O + CO2 + 2,5-Dioxopentanoate  (cytosol_0)
   Genes: Glutamicibacter_sp._S1_bc1__testmultiplegenomes.RAST.CDS.1264 or Glutamicibacter_sp._S1_bc1__testmultiplegenomes.RAST.CDS.1265

Subsystem: Ascorbate and aldarate metabolism